L-valine biosynthesis in Enterococcus casseliflavus EC20

Class: Amino-acid biosynthesis. Proteins placed by automatic annotation (unreviewed entries).

Sub-pathway: L-valine from pyruvate
Step 1 of 4: acetolactate synthase (EC 2.2.1.6). Genes: ECBG_01826 (C9AAP6), ECBG_01827 (C9AAP7)
  2 pyruvate + H(+) = (2S)-2-acetolactate + CO2 [RHEA:25249]
Step 2 of 4: ketol-acid reductoisomerase (NADP(+)) (EC 1.1.1.86); ketol-acid reductoisomerase [NAD(P)(+)] (EC 1.1.1.383). Genes: ilvC (ECBG_01828, C9AAP8)
  (2R)-2,3-dihydroxy-3-methylbutanoate + NADP(+) = (2S)-2-acetolactate + NADPH + H(+) [RHEA:22068]
  (2R,3R)-2,3-dihydroxy-3-methylpentanoate + NADP(+) = (S)-2-ethyl-2-hydroxy-3-oxobutanoate + NADPH + H(+) [RHEA:13493]
Step 3 of 4: dihydroxy-acid dehydratase (EC 4.2.1.9). Genes: ilvD (ECBG_01825, C9AAP5)
  (2R)-2,3-dihydroxy-3-methylbutanoate = 3-methyl-2-oxobutanoate + H2O [RHEA:24809]
  (2R,3R)-2,3-dihydroxy-3-methylpentanoate = (S)-3-methyl-2-oxopentanoate + H2O [RHEA:27694]
Step 4 of 4: branched-chain-amino-acid transaminase (EC 2.6.1.42). Genes: ECBG_02042 (C9A4V7)
  L-isoleucine + 2-oxoglutarate = (S)-3-methyl-2-oxopentanoate + L-glutamate [RHEA:24801]
  L-leucine + 2-oxoglutarate = 4-methyl-2-oxopentanoate + L-glutamate [RHEA:18321]
  L-valine + 2-oxoglutarate = 3-methyl-2-oxobutanoate + L-glutamate [RHEA:24813]
